ROS detoxification in Clostridium botulinum A3 str Loch Maree
Subsystem of AGORA2 Clostridium botulinum A3 str Loch Maree, a genome-scale metabolic model of Clostridium botulinum A3 str Loch Maree, version 2.01. It holds 3 reactions and 8 genes.

- 2 H+ + 2 superoxide => Hydrogen peroxide + O2 in the cytosol. Superoxide Dismutase (EC 1.15.1.1), encoded by CLK_RS11680 or CLK_RS02845 or CLK_RS02845. KEGG R00275; MetaNetX MNXR104498.
- Hydrogen peroxide + Reduced thioredoxin => 2 H2O + Oxidized thioredoxin in the cytosol. hydrogen peroxide reductase (thioredoxin) (EC 1.11.1.7), encoded by CLK_RS05965 or CLK_RS17420 or CLK_RS06680 or CLK_RS09150. MetaNetX MNXR84323.
- 2 Hydrogen peroxide => 2 H2O + O2 in the cytosol. Hydrogen-Peroxide:Hydrogen-Peroxide Oxidoreductase Ec:1.11.1.6, encoded by (CLK_RS14310 or WP_012342243.1) or (CLK_RS14310 or WP_012342243.1). MetaNetX MNXR1045.